MapMan bin: Protein biosynthesis > organelle machinery > mitochondrial ribosome > large ribosomal subunit proteome > component mtRPL10 or psRPL10
Species: Solanum tuberosum
Database: MapMan bin assignment (PLAZA 5.0)
Identifier: 17.7.1.1.10
Parent bin: Protein biosynthesis > organelle machinery > mitochondrial ribosome > large ribosomal subunit proteome

Genes assigned to this bin (1):
- LOC102606013 (50S ribosomal protein L10, chloroplastic)
